One subsystem of KBase model GCF_001412615.1, a genome-scale metabolic model of Pyrodictium delaneyi: 3 reactions and 1 gene.
The model file names no subsystems; reactions are grouped by the subsystem or pathway that their identifiers have in BiGG, VMH, KEGG or MetaCyc, so a group may be only a fragment of its pathway.

reaction | equation | compartment | EC | gene rule | PMID
(2S,3S)-3-hydroxy-2-methylbutanoyl-CoA:NAD+ oxidoreductase | NAD + 2-methyl-3-hydroxy-butyryl-CoA ⇌ NADH + H+ + 2-Methylacetoacetyl-CoA | cytosol | 1.1.1.178, 1.1.1.35 | Pyrde_RS02140 | -
L-leucine:NAD+ oxidoreductase(deaminating) | NADH + NH3 + H+ + 4MOP → H2O + NAD + L-Leucine | cytosol | 1.4.1.9 | - | -
L-Valine:NAD+ oxidoreductase(deaminating) | NADH + NH3 + H+ + 3-Methyl-2-oxobutanoate → H2O + NAD + L-Valine | cytosol | 1.4.1.-, 1.4.1.23, 1.4.1.9 | - | -

Subsystem: Valine, leucine and isoleucine degradation